# Biotin metabolism - Thermaerobacter composti
KEGG pathway tcp00780
Organism: Thermaerobacter composti (Prokaryotes > Bacteria > Clostridia > Thermaerobacter)
Projected from a reference pathway through KEGG orthologs, so not all of it need apply to this organism.
Only part of this genome's gene assignments is listed here.
Class: Metabolism > Metabolism of cofactors and vitamins

Pimeloyl-ACP biosynthesis, BioC-BioH pathway, malonyl-ACP => pimeloyl-ACP (module M00572, partly present):
1. Malonyl-[acyl-carrier protein] => Malonyl-[acp] methyl ester. Reaction R09543.
2. Malonyl-[acp] methyl ester => 3-Ketoglutaryl-[acp] methyl ester. Malonyl-[acp] methyl ester + Malonyl-[acyl-carrier protein] <=> 3-Ketoglutaryl-[acp] methyl ester + CO2 + Acyl-carrier protein (R10115, EC 2.3.1.179). Catalysed by 3-oxoacyl-[acyl-carrier-protein] synthase II: fabF (Q5761_04665).
3. 3-Ketoglutaryl-[acp] methyl ester => 3-Hydroxyglutaryl-[acp] methyl ester. 3-Ketoglutaryl-[acp] methyl ester + NADPH + H+ <=> 3-Hydroxyglutaryl-[acp] methyl ester + NADP+ (R10116, EC 1.1.1.100). Catalysed by 3-oxoacyl-[acyl-carrier protein] reductase: Q5761_03565, fabG (Q5761_04655).
4. 3-Hydroxyglutaryl-[acp] methyl ester => Enoylglutaryl-[acp] methyl ester. 3-Hydroxyglutaryl-[acp] methyl ester <=> Enoylglutaryl-[acp] methyl ester + H2O (R10117, EC 4.2.1.59). Catalysed by 3-hydroxyacyl-[acyl-carrier-protein] dehydratase: fabZ (Q5761_00730).
5. Enoylglutaryl-[acp] methyl ester => Glutaryl-[acp] methyl ester. Enoylglutaryl-[acp] methyl ester + NADPH + H+ <=> Glutaryl-[acp] methyl ester + NADP+ (R10118, EC 1.3.1.10). Catalysed by enoyl-[acyl-carrier protein] reductase I: Q5761_06730.
6. Glutaryl-[acp] methyl ester => 3-Ketopimeloyl-[acp] methyl ester. Glutaryl-[acp] methyl ester + Malonyl-[acyl-carrier protein] <=> 3-Ketopimeloyl-[acp] methyl ester + CO2 + Acyl-carrier protein (R10119, EC 2.3.1.179). Catalysed by 3-oxoacyl-[acyl-carrier-protein] synthase II: fabF.
7. 3-Ketopimeloyl-[acp] methyl ester => 3-Hydroxypimeloyl-[acp] methyl ester. 3-Ketopimeloyl-[acp] methyl ester + NADPH + H+ <=> 3-Hydroxypimeloyl-[acp] methyl ester + NADP+ (R10120, EC 1.1.1.100). Catalysed by 3-oxoacyl-[acyl-carrier protein] reductase: Q5761_03565, fabG.
8. 3-Hydroxypimeloyl-[acp] methyl ester => Enoylpimeloyl-[acp] methyl ester. 3-Hydroxypimeloyl-[acp] methyl ester <=> Enoylpimeloyl-[acp] methyl ester + H2O (R10121, EC 4.2.1.59). Catalysed by 3-hydroxyacyl-[acyl-carrier-protein] dehydratase: fabZ.
9. Enoylpimeloyl-[acp] methyl ester => Pimeloyl-[acyl-carrier protein] methyl ester. Enoylpimeloyl-[acp] methyl ester + NADPH + H+ <=> Pimeloyl-[acyl-carrier protein] methyl ester + NADP+ (R10122, EC 1.3.1.10). Catalysed by enoyl-[acyl-carrier protein] reductase I: Q5761_06730.
10. Pimeloyl-[acyl-carrier protein] methyl ester => Pimeloyl-[acyl-carrier protein]. Reaction R09725.

Further reactions:
- Biotin => Biotinyl-5'-AMP. ATP + Biotin <=> Diphosphate + Biotinyl-5'-AMP (R01074, EC 6.3.4.15). Catalysed by BirA family transcriptional regulator, biotin operon repressor / biotin---[acetyl-CoA-carboxylase] ligase: Q5761_06650.
- Biotinyl-5'-AMP => Holo-[carboxylase]. Biotinyl-5'-AMP + Apo-[carboxylase] <=> AMP + Holo-[carboxylase] (R05145, EC 6.3.4.15). Catalysed by BirA family transcriptional regulator, biotin operon repressor / biotin---[acetyl-CoA-carboxylase] ligase: Q5761_06650.
